Organism: Sulfurospirillum diekertiae. Proteins placed by automatic annotation (unreviewed entries).

Member: nitrite reductase (cytochrome; ammonia-forming) (EC 1.7.2.2). Genes: Sdiek1_0834 (A0A1Y0HIS8)
  6 Fe(III)-[cytochrome c] + NH4(+) + 2 H2O = 6 Fe(II)-[cytochrome c] + nitrite + 8 H(+) [RHEA:13089]

Pathway: nitrate reduction (assimilation) (nitrogen metabolism) in Sulfurospirillum diekertiae.
